Organism: Acanthamoeba castellanii str. Neff. Proteins placed by automatic annotation (unreviewed entries).

Member: glycine hydroxymethyltransferase (EC 2.1.2.1). Genes: ACA1_036340 (L8HBL5), ACA1_142370 (L8HDT1)
  (6R)-5,10-methylene-5,6,7,8-tetrahydrofolate + glycine + H2O = (6S)-5,6,7,8-tetrahydrofolate + L-serine [RHEA:15481]
Other members. Genes: ACA1_163860 (L8GSG3), ACA1_267230 (L8H1T6)

Pathway: tetrahydrofolate interconversion (one-carbon metabolism) in Acanthamoeba castellanii str. Neff.
